Butanoate metabolism - Candidatus Phycorickettsia trachydisci
KEGG pathway ptc00650
Organism: Candidatus Phycorickettsia trachydisci (Prokaryotes > Bacteria > Alphaproteobacteria > Phycorickettsia)
Genes are placed on KEGG's reference pathway by orthology. The organism may not use every step.
Class: Metabolism > Carbohydrate metabolism

## Reactions
- Acetyl-CoA <=> Acetoacetyl-CoA. 2 Acetyl-CoA <=> CoA + Acetoacetyl-CoA (R00238, EC 2.3.1.9). Catalysed by acetyl-CoA C-acetyltransferase: phytr_7100.
- Acetoacetate <=> (R)-3-Hydroxybutanoate. (R)-3-Hydroxybutanoate + NAD+ <=> Acetoacetate + NADH + H+ (R01361, EC 1.1.1.30). Catalysed by 3-hydroxybutyrate dehydrogenase: phytr_11440.
- Succinate <=> Fumarate. Quinone + Succinate <=> Hydroquinone + Fumarate (R02164, EC 1.3.5.1). Catalysed by succinate dehydrogenase flavoprotein subunit: phytr_5060; succinate dehydrogenase iron-sulfur subunit: phytr_8300; succinate dehydrogenase cytochrome b subunit: phytr_5080; succinate dehydrogenase membrane anchor subunit: phytr_5070.
- (S)-3-Hydroxybutanoyl-CoA <=> Acetoacetyl-CoA. (S)-3-Hydroxybutanoyl-CoA + NAD+ <=> Acetoacetyl-CoA + NADH + H+ (R01975, EC 1.1.1.35). Catalysed by 3-hydroxyacyl-CoA dehydrogenase: phytr_1770.
- (R)-3-Hydroxybutanoyl-CoA <=> Acetoacetyl-CoA. (R)-3-Hydroxybutanoyl-CoA + NADP+ <=> Acetoacetyl-CoA + NADPH + H+ (R01977, EC 1.1.1.36). Catalysed by acetoacetyl-CoA reductase: phytr_400.
- (R)-3-Hydroxybutanoyl-CoA <=> Poly-beta-hydroxybutyrate. n (R)-3-Hydroxybutanoyl-CoA <=> Poly-beta-hydroxybutyrate + n CoA (R04254, EC 2.3.1.304). Catalysed by poly[(R)-3-hydroxyalkanoate] polymerase subunit PhaC: phytr_1740.
- Poly-beta-hydroxybutyrate <=> (R)-3-((R)-3-Hydroxybutanoyloxy)butanoate. Poly-beta-hydroxybutyrate + H2O <=> Poly[(R)-3-hydroxybutanoate]x + (R)-3-((R)-3-Hydroxybutanoyloxy)butanoate (R05118, EC 3.1.1.75). Catalysed by poly(3-hydroxybutyrate) depolymerase: phytr_1320.

## Other genes on the map
- phytr_9470: 3-oxoadipate CoA-transferase subunit
- phytr_9480: succinyl-CoA:3-ketoacid-coenzyme
